Organism: Tripterygium wilfordii
Source: MapMan bin assignment (PLAZA 5.0)

Genes assigned to this bin (1):
- TWI63G0905

MapMan bin: Photosynthesis > photophosphorylation > photosystem I > LHC-I complex > component LHCa1
Identifier: 1.1.4.1.1
Parent bin: Photosynthesis > photophosphorylation > photosystem I > LHC-I complex
